Hexose metabolism in Fusobacterium hominis

Class: Carbohydrate metabolism. Proteins placed by automatic annotation (unreviewed entries).

Member: aldose 1-epimerase (EC 5.1.3.3). Genes: H9Q81_00500 (A0A7G9GX22)
  alpha-D-glucose = beta-D-glucose [RHEA:10264]
